avenacin biosynthesis, initial reactions

Organism: Oryza nivara
Source: OnivaraCyc enzyme list, placed on PMN pathways by enzyme name (computationally predicted pathway/genome database)

Steps:
1. (3S)-2,3-epoxy-2,3-dihydrosqualene => β-amyrin (EC 5.4.99.39; RXN-7570)
   enzyme: beta-amyrin synthase, encoded by ONIVA05G25130
2. (3S)-2,3-epoxy-2,3-dihydrosqualene => cycloartenol (EC 5.4.99.8; CYCLOARTENOL-SYNTHASE-RXN)
   enzyme: cycloartenol synthase, encoded by ONIVA02G03090, ONIVA02G03210, ONIVA08G02290

Genes (4): ONIVA05G25130, ONIVA02G03090, ONIVA02G03210, ONIVA08G02290

Identifier: PWY-6115
Pathway class: Triterpenoid Biosynthesis
Linked pathways: cycloartenol -> phytosterol biosynthesis (plants); (3S)-2,3-epoxy-2,3-dihydrosqualene -> epoxysqualene biosynthesis
Evidence in the reference record: computational

Summary (from the reference record of this pathway):
avenacin is a antifungal saponins in which the aglycones are β-amyrin-derived pentacyclic triterpenoids esterified with either N-methylanthranilic acid or benzoic acid, and the sugar unit is a branched trisaccharide. They are found exclusively in Avena oat roots and have been implicated in the resistance of Avena seedlings to the fungal soil pathogen Gaeumannomyces graminis var. tritici, the causal agent of `take-all' disease of wheat and barley. The pentacyclic triterpenoid part of the avenacins, in common with the tetracyclic triterpenoid ring system of the phytosterols and their conjugates, is formed from mevalonic acid by way of isopentenyl diphosphate, farnesyl diphosphate and 2,3-oxidosqualene. The avenacin and phytosterol pathways then diverge with the cyclization of (3S)-2,3-epoxy-2,3-dihydrosqualene to form the β-amyrin needed for avenacin biosynthesis and the cycloartenol needed for phytosterol biosynthesis. The formation of avenacin from β-amyrin requires: (i) extensive oxyfunctionalization of the pentacyclic triterpenoid nucleus of b- amyrin, (ii) esterification of the partly or fully functionalized β-amyrin nucleus with either N-methylanthranilic acid, avenacin A-1 and B-1 or benzoic acid avenacin A-2 and B-2 [PMID 10872206].
